Organism: Pseudoalteromonas porphyrae. Proteins placed by automatic annotation (unreviewed entries).

Sub-pathway: L-glutamate from L-proline
Step 2 of 2: L-glutamate gamma-semialdehyde dehydrogenase (EC 1.2.1.88); proline dehydrogenase (EC 1.5.5.2). Genes: putA (ADS77_15005, A0A0N1MTE1)
  L-glutamate 5-semialdehyde + NAD(+) + H2O = L-glutamate + NADH + 2 H(+) [RHEA:30235]
  L-proline + a quinone = (S)-1-pyrroline-5-carboxylate + a quinol + H(+) [RHEA:23784]

Pathway: L-proline degradation into L-glutamate (amino-acid degradation) in Pseudoalteromonas porphyrae.
